Organism: Mandrillus leucophaeus. Proteins placed by automatic annotation (unreviewed entries).

Member: long-chain-acyl-CoA dehydrogenase (EC 1.3.8.8). Genes: ENSMLEG00000040139.1 (A0A2K5ZVM4)
  hexanoyl-CoA + oxidized [electron-transfer flavoprotein] + H(+) = (2E)-hexenoyl-CoA + reduced [electron-transfer flavoprotein] [RHEA:43464]
  tetradecanoyl-CoA + oxidized [electron-transfer flavoprotein] + H(+) = (2E)-tetradecenoyl-CoA + reduced [electron-transfer flavoprotein] [RHEA:47316]
  oxidized [electron-transfer flavoprotein] + hexadecanoyl-CoA + H(+) = (2E)-hexadecenoyl-CoA + reduced [electron-transfer flavoprotein] [RHEA:43448]
  dodecanoyl-CoA + oxidized [electron-transfer flavoprotein] + H(+) = (2E)-dodecenoyl-CoA + reduced [electron-transfer flavoprotein] [RHEA:47296]
  decanoyl-CoA + oxidized [electron-transfer flavoprotein] + H(+) = (2E)-decenoyl-CoA + reduced [electron-transfer flavoprotein] [RHEA:48176]
  octanoyl-CoA + oxidized [electron-transfer flavoprotein] + H(+) = (2E)-octenoyl-CoA + reduced [electron-transfer flavoprotein] [RHEA:48180]
  eicosanoyl-CoA + oxidized [electron-transfer flavoprotein] + H(+) = (2E)-eicosenoyl-CoA + reduced [electron-transfer flavoprotein] [RHEA:47236]
  octadecanoyl-CoA + oxidized [electron-transfer flavoprotein] + H(+) = (2E)-octadecenoyl-CoA + reduced [electron-transfer flavoprotein] [RHEA:47240]
  a long-chain 2,3-saturated fatty acyl-CoA + oxidized [electron-transfer flavoprotein] + H(+) = a long-chain (2E)-enoyl-CoA + reduced [electron-transfer flavoprotein] [RHEA:17721]
  oxidized [electron-transfer flavoprotein] + (9Z)-octadecenoyl-CoA + H(+) = (2E,9Z)-octadecadienoyl-CoA + reduced [electron-transfer flavoprotein] [RHEA:47300]
  (5Z)-tetradecenoyl-CoA + oxidized [electron-transfer flavoprotein] + H(+) = (2E,5Z)-tetradecadienoyl-CoA + reduced [electron-transfer flavoprotein] [RHEA:47448]
  docosanoyl-CoA + oxidized [electron-transfer flavoprotein] + H(+) = (2E)-docosenoyl-CoA + reduced [electron-transfer flavoprotein] [RHEA:47228]
  tetracosanoyl-CoA + oxidized [electron-transfer flavoprotein] + H(+) = (2E)-tetracosenoyl-CoA + reduced [electron-transfer flavoprotein] [RHEA:47232]
  (5E)-tetradecenoyl-CoA + oxidized [electron-transfer flavoprotein] + H(+) = (2E,5E)-tetradecadienoyl-CoA + reduced [electron-transfer flavoprotein] [RHEA:49828]

Pathway: mitochondrial fatty acid beta-oxidation (lipid metabolism) in Mandrillus leucophaeus.
